Notch signaling pathway - Aptenodytes forsteri (emperor penguin)
KEGG pathway afor04330
Organism: Aptenodytes forsteri (emperor penguin) (Eukaryotes > Animals > Birds > other Neoaves)
Derived from the reference map by orthology, which does not show that the pathway is active here.
Only part of this genome's gene assignments is listed here.
Class: Environmental Information Processing > Signal transduction

[Interactions and regulation (reference wiring, genes placed by orthology)]
* RFNG/LFNG/MFNG activates and inhibits NOTCH1/103894026 [NOTCH2].
* NOTCH1/103894026 [NOTCH2] activates DTX3L group (DTX3L, DTX2, DTX1, DTX4).
* NOTCH1/103894026 [NOTCH2] is linked to RBPJ/RBPJL via Notch intracellular domain.
* RBPJ/RBPJL induces expression of HES1/103894703 [HES5], PTCRA and HEY1/HEYL/HEY2.
* RBPJ/RBPJL binds SNW1.
* DLL4/DLL1 activates NOTCH1/103894026 [NOTCH2].
* JAG1/JAG2 activates and inhibits NOTCH1/103894026 [NOTCH2].
* ADAM17 activates NOTCH1/103894026 [NOTCH2].
* NUMB inhibits NOTCH1/103894026 [NOTCH2].
* ITCH inhibits NOTCH1/103894026 [NOTCH2] by ubiquitination.
* The complex of APH1A + PSEN1/PSEN2 + NCSTN activates NOTCH1/103894026 [NOTCH2].
* The complex of CREBBP group (CREBBP, EP300, KAT2A, KAT2B) + MAML2/MAML1/MAML3 activates RBPJ/RBPJL.
* DVL1/DVL3 inhibits NOTCH1/103894026 [NOTCH2].
* SPEN inhibits RBPJ/RBPJL.
* The complex of HDAC1/HDAC2 + CTBP2/CTBP1/103904474 [CTBP] inhibits RBPJ/RBPJL.
* HES1 inhibits RBPJ/RBPJL.
* The complex of HDAC1/HDAC2 + 103899342 [GRO] inhibits RBPJ/RBPJL.
* The complex of HDAC1/HDAC2 + CIRSR + NCOR2 inhibits RBPJ/RBPJL.
* ATXN1/ATXN1L inhibits RBPJ/RBPJL.

[Genes]
* DVL1 (103894729): segment polarity protein dishevelled [K02353]
* DVL3 (103901500): segment polarity protein dishevelled [K02353]
* NOTCH1 (103900071): Notch 1 [K02599]
* CTBP2 (103897786): C-terminal-binding protein 2 isoform X1 [K04496; EC 1.1.1.428]
* CTBP1 (103904072): C-terminal-binding protein 1 isoform X1 [K04496; EC 1.1.1.428]
* 103904474: C-terminal-binding protein 2 [K04496; EC 1.1.1.428]
* 103899342: transducin-like enhancer protein 2 isoform X1 [K04497]
* CREBBP (103897473): CREB-binding protein [K04498; EC 2.3.1.48]
* EP300 (103907771): histone acetyltransferase p300 isoform X1 [K04498; EC 2.3.1.48]
* PSEN1 (103898889): presenilin 1 [K04505; EC 3.4.23.-]
* PSEN2 (103904173): presenilin 2 [K04522; EC 3.4.23.-]
* ITCH (103902895): E3 ubiquitin-protein ligase Itchy homolog isoform X1 [K05632; EC 2.3.2.26]
* RFNG (103899066): fringe [K05948; EC 2.4.1.222]
* LFNG (103904993): fringe [K05948; EC 2.4.1.222]
* MFNG (103907847): fringe [K05948; EC 2.4.1.222]
* DLL4 (103897551): delta [K06051]
* DLL1 (103901005): delta [K06051]
* JAG1 (103901645): protein jagged-1 [K06052]
* RBPJ (103893253): recombining binding protein suppressor of hairless [K06053]
* RBPJL (103901341): recombining binding protein suppressor of hairless [K06053]
* HES1 (109279544): LOW QUALITY PROTEIN: transcription factor HES-1 [K06054]
* 103894703: transcription factor HES-5 [K06055]
* PTCRA (103893485): pre T-cell antigen receptor alpha [K06056]
* NUMB (103898888): protein numb homolog isoform X1 [K06057]
* DTX3L (103893223): deltex [K06058; EC 2.3.2.27]
* DTX2 (103895739): deltex [K06058; EC 2.3.2.27]
* DTX1 (103896487): deltex [K06058; EC 2.3.2.27]
* DTX4 (103908510): deltex [K06058; EC 2.3.2.27]
* ADAM17 (103895885): disintegrin and metalloproteinase domain-containing protein 17 [K06059; EC 3.4.24.86]
* MAML2 (103901417): mastermind [K06061]
* MAML1 (103904396): mastermind [K06061]
* MAML3 (103908042): mastermind [K06061]
* KAT2A (103902203): histone acetyltransferase KAT2A [K06062; EC 2.3.1.48]
* KAT2B (103906684): histone acetyltransferase KAT2B [K06062; EC 2.3.1.48]
* SNW1 (103900283): SNW domain-containing protein 1 [K06063]
* NCOR2 (103902822): LOW QUALITY PROTEIN: nuclear receptor corepressor 2 [K06065]
* CIRSR (103898402): CBF1 interacting corepressor [K06066]
* HDAC1 (103903549): histone deacetylase 1 [K06067; EC 3.5.1.98]
* HDAC2 (103907050): histone deacetylase 2 [K06067; EC 3.5.1.98]
* NCSTN (103893974): nicastrin [K06171]
* APH1A (103903892): gamma-secretase subunit APH-1 [K06172]
* HEY1 (103893320): hairy and enhancer of split related with YRPW motif [K09091]
* HEYL (103903567): hairy and enhancer of split related with YRPW motif [K09091]
* HEY2 (103907069): hairy and enhancer of split related with YRPW motif [K09091]
* 103894026: Notch 2 [K20994]
* JAG2 (103906624): jagged-2 [K21635]
* ATXN1 (103894349): ataxin-1 [K23616]
* ATXN1L (103907296): ataxin-1 [K23616]
* SPEN (103907404): msx2-interacting protein [K25100]
